Peptidoglycan biosynthesis - Moorena producens
KEGG pathway mpro00550
Organism: Moorena producens (Prokaryotes > Bacteria > Cyanobacteriota > Moorena)
Derived from the reference map by orthology, which does not show that the pathway is active here.
Class: Metabolism > Glycan biosynthesis and metabolism

Reactions:
* UDP-N-acetyl-alpha-D-glucosamine => UDP-N-acetyl-3-(1-carboxyvinyl)-D-glucosamine. Phosphoenolpyruvate + UDP-N-acetyl-alpha-D-glucosamine <=> UDP-N-acetyl-3-(1-carboxyvinyl)-D-glucosamine + Orthophosphate (R00660, EC 2.5.1.7). Catalysed by UDP-N-acetylglucosamine 1-carboxyvinyltransferase: BJP34_20920.
* UDP-N-acetyl-3-(1-carboxyvinyl)-D-glucosamine => UDP-N-acetylmuramate. UDP-N-acetylmuramate + NAD+ <=> UDP-N-acetyl-3-(1-carboxyvinyl)-D-glucosamine + NADH + H+ (R03191, EC 1.3.1.98). Catalysed by UDP-N-acetylmuramate dehydrogenase: BJP34_06950.
* UDP-N-acetylmuramate => UDP-N-acetylmuramoyl-L-alanine. ATP + UDP-N-acetylmuramate + L-Alanine <=> ADP + Orthophosphate + UDP-N-acetylmuramoyl-L-alanine (R03193, EC 6.3.2.8). Catalysed by UDP-N-acetylmuramate--alanine ligase: BJP34_06945.
* UDP-N-acetylmuramoyl-L-alanyl-gamma-D-glutamyl-L-lysine + D-Alanyl-D-alanine => UDPMurNAc(oyl-L-Ala-D-gamma-Glu-L-Lys-D-Ala-D-Ala). ATP + UDP-N-acetylmuramoyl-L-alanyl-gamma-D-glutamyl-L-lysine + D-Alanyl-D-alanine <=> ADP + Orthophosphate + UDPMurNAc(oyl-L-Ala-D-gamma-Glu-L-Lys-D-Ala-D-Ala) (R04573, EC 6.3.2.10). Catalysed by UDP-N-acetylmuramoyl-tripeptide--D-alanyl-D-alanine ligase: BJP34_03585.
* UDPMurNAc(oyl-L-Ala-D-gamma-Glu-L-Lys-D-Ala-D-Ala) + di-trans,poly-cis-Undecaprenyl phosphate => MurAc(oyl-L-Ala-D-gamma-Glu-L-Lys-D-Ala-D-Ala)-diphospho-undecaprenol. UDPMurNAc(oyl-L-Ala-D-gamma-Glu-L-Lys-D-Ala-D-Ala) + di-trans,poly-cis-Undecaprenyl phosphate <=> UMP + MurAc(oyl-L-Ala-D-gamma-Glu-L-Lys-D-Ala-D-Ala)-diphospho-undecaprenol (R05629, EC 2.7.8.13). Catalysed by phospho-N-acetylmuramoyl-pentapeptide-transferase: BJP34_35045.
* MurAc(oyl-L-Ala-D-gamma-Glu-L-Lys-D-Ala-D-Ala)-diphospho-undecaprenol => Undecaprenyl-diphospho-N-acetylmuramoyl-(N-acetylglucosamine)-L-alanyl-gamma-D-glutamyl-L-lysyl-D-alanyl-D-alanine. MurAc(oyl-L-Ala-D-gamma-Glu-L-Lys-D-Ala-D-Ala)-diphospho-undecaprenol + UDP-N-acetyl-alpha-D-glucosamine <=> Undecaprenyl-diphospho-N-acetylmuramoyl-(N-acetylglucosamine)-L-alanyl-gamma-D-glutamyl-L-lysyl-D-alanyl-D-alanine + UDP (R05662, EC 2.4.1.227). Catalysed by UDP-N-acetylglucosamine--N-acetylmuramyl-(pentapeptide) pyrophosphoryl-undecaprenol N-acetylglucosamine transferase: BJP34_03800.
* Undecaprenyl-diphospho-N-acetylmuramoyl-(N-acetylglucosamine)-L-alanyl-gamma-D-glutamyl-L-lysyl-D-alanyl-D-alanine => Undecaprenyl-diphospho-N-acetylmuramoyl-(N-acetylglucosamine)-L-alanyl-D-isoglutaminyl-L-lysyl-D-alanyl-D-alanine. ATP + Undecaprenyl-diphospho-N-acetylmuramoyl-(N-acetylglucosamine)-L-alanyl-gamma-D-glutamyl-L-lysyl-D-alanyl-D-alanine + Ammonia <=> ADP + Orthophosphate + Undecaprenyl-diphospho-N-acetylmuramoyl-(N-acetylglucosamine)-L-alanyl-D-isoglutaminyl-L-lysyl-D-alanyl-D-alanine (R05030, EC 6.3.5.13). Catalysed by lipid II isoglutaminyl synthase (glutamine-hydrolysing): BJP34_25905; lipid II isoglutaminyl synthase (glutamine-hydrolysing): BJP34_28290.
* UDP-N-acetylmuramoyl-L-alanyl-D-glutamate => UDP-N-acetylmuramoyl-L-alanyl-gamma-D-glutamyl-meso-2,6-diaminopimelate. ATP + UDP-N-acetylmuramoyl-L-alanyl-D-glutamate + meso-2,6-Diaminoheptanedioate <=> ADP + Orthophosphate + UDP-N-acetylmuramoyl-L-alanyl-gamma-D-glutamyl-meso-2,6-diaminopimelate (R02788, EC 6.3.2.13). Catalysed by UDP-N-acetylmuramoyl-L-alanyl-D-glutamate--2,6-diaminopimelate ligase: BJP34_02340.
* UDP-N-acetylmuramoyl-L-alanyl-gamma-D-glutamyl-meso-2,6-diaminopimelate + D-Alanyl-D-alanine => UDP-N-acetylmuramoyl-L-alanyl-D-glutamyl-6-carboxy-L-lysyl-D-alanyl-D-alanine. ATP + UDP-N-acetylmuramoyl-L-alanyl-gamma-D-glutamyl-meso-2,6-diaminopimelate + D-Alanyl-D-alanine <=> ADP + Orthophosphate + UDP-N-acetylmuramoyl-L-alanyl-D-glutamyl-6-carboxy-L-lysyl-D-alanyl-D-alanine (R04617, EC 6.3.2.10). Catalysed by UDP-N-acetylmuramoyl-tripeptide--D-alanyl-D-alanine ligase: BJP34_03585.
* UDP-N-acetylmuramoyl-L-alanyl-D-glutamyl-6-carboxy-L-lysyl-D-alanyl-D-alanine + di-trans,poly-cis-Undecaprenyl phosphate => Undecaprenyl-diphospho-N-acetylmuramoyl-L-alanyl-D-glutamyl-meso-2,6-diaminopimeloyl-D-alanyl-D-alanine. UDP-N-acetylmuramoyl-L-alanyl-D-glutamyl-6-carboxy-L-lysyl-D-alanyl-D-alanine + di-trans,poly-cis-Undecaprenyl phosphate <=> UMP + Undecaprenyl-diphospho-N-acetylmuramoyl-L-alanyl-D-glutamyl-meso-2,6-diaminopimeloyl-D-alanyl-D-alanine (R05630, EC 2.7.8.13). Catalysed by phospho-N-acetylmuramoyl-pentapeptide-transferase: BJP34_35045.
* Undecaprenyl-diphospho-N-acetylmuramoyl-L-alanyl-D-glutamyl-meso-2,6-diaminopimeloyl-D-alanyl-D-alanine => Undecaprenyl-diphospho-N-acetylmuramoyl-(N-acetylglucosamine)-L-alanyl-D-glutamyl-meso-2,6-diaminopimeloyl-D-alanyl-D-alanine. Undecaprenyl-diphospho-N-acetylmuramoyl-L-alanyl-D-glutamyl-meso-2,6-diaminopimeloyl-D-alanyl-D-alanine + UDP-N-acetyl-alpha-D-glucosamine <=> Undecaprenyl-diphospho-N-acetylmuramoyl-(N-acetylglucosamine)-L-alanyl-D-glutamyl-meso-2,6-diaminopimeloyl-D-alanyl-D-alanine + UDP (R05032, EC 2.4.1.227). Catalysed by UDP-N-acetylglucosamine--N-acetylmuramyl-(pentapeptide) pyrophosphoryl-undecaprenol N-acetylglucosamine transferase: BJP34_03800.
* UDP-N-acetyl-3-(1-carboxyvinyl)-D-glucosamine => UDP-N-acetylmuramate. UDP-N-acetylmuramate + NADP+ <=> UDP-N-acetyl-3-(1-carboxyvinyl)-D-glucosamine + NADPH + H+ (R03192, EC 1.3.1.98). Catalysed by UDP-N-acetylmuramate dehydrogenase: BJP34_06950.
* D-Alanine <=> D-Alanyl-D-alanine. ATP + 2 D-Alanine <=> ADP + Orthophosphate + D-Alanyl-D-alanine (R01150, EC 6.3.2.4). Catalysed by D-alanine-D-alanine ligase: BJP34_18905.
* trans,trans-Farnesyl diphosphate => di-trans,poly-cis-Undecaprenyl diphosphate. trans,trans-Farnesyl diphosphate + 8 Isopentenyl diphosphate <=> di-trans,poly-cis-Undecaprenyl diphosphate + 8 Diphosphate (R06447, EC 2.5.1.31). Catalysed by undecaprenyl diphosphate synthase: BJP34_29685.
* di-trans,poly-cis-Undecaprenyl diphosphate => di-trans,poly-cis-Undecaprenyl phosphate. di-trans,poly-cis-Undecaprenyl diphosphate + H2O <=> di-trans,poly-cis-Undecaprenyl phosphate + Orthophosphate (R05627, EC 3.6.1.27). Catalysed by undecaprenyl-diphosphatase: BJP34_14215.

Other genes on the map:
* BJP34_23785: penicillin-binding protein [K05366; EC 2.4.99.28, 3.4.16.4]
* BJP34_30275: penicillin-binding protein 1C [K05367; EC 2.4.99.28]
* BJP34_10440: penicillin-binding protein 2 [K05515; EC 3.4.16.4]
* BJP34_30685: cell division protein FtsI [K03587; EC 3.4.16.4]
* BJP34_20650: D-alanyl-D-alanine carboxypeptidase/D-alanyl-D-alanine-endopeptidase [K07259; EC 3.4.16.4, 3.4.21.-]
* BJP34_02795: D-alanyl-D-alanine carboxypeptidase [K07259; EC 3.4.16.4, 3.4.21.-]
* BJP34_10140: D-alanyl-D-alanine carboxypeptidase [K07259; EC 3.4.16.4, 3.4.21.-]
* BJP34_02165: D-alanyl-D-alanine carboxypeptidase [K07259; EC 3.4.16.4, 3.4.21.-]
* BJP34_23640: D-alanyl-D-alanine carboxypeptidase [K07260; EC 3.4.17.14]
